Organism: Brassica rapa
Source: MapMan bin assignment (PLAZA 5.0)

DASS family (7):
BraA02t08145Z, BraA02t09246Z, BraA06t26039Z, BraA06t27368Z, BraA09t36509Z, BraA09t37914Z, BraA10t44592Z

Putative silicon efflux transporter (1):
BraA09t42223Z

Proton:sodium cation antiporter (2):
BraA03t13276Z BraA05t21853Z

Phosphate transporter (21):
BraA01t03288Z, BraA02t06592Z, BraA02t08350Z, BraA02t08629Z, BraA06t24187Z, BraA06t24189Z, BraA06t24190Z, BraA06t27209Z, BraA06t27210Z, BraA07t28696Z, BraA07t30808Z, BraA07t31107Z, BraA07t31162Z, BraA08t34071Z, BraA08t34687Z, BraA09t36031Z, BraA09t38021Z, BraA09t38024Z, BraA09t39512Z, BraA09t41616Z, BraA09t41617Z

MapMan bin: Solute transport > carrier-mediated transport > IT superfamily
Identifier: 24.2.7
Parent bin: Solute transport > carrier-mediated transport
Child terms with annotated genes: Solute transport > carrier-mediated transport > IT superfamily > DASS family (7); Solute transport > carrier-mediated transport > IT superfamily > putative silicon efflux transporter (LSI2) (1); Solute transport > carrier-mediated transport > IT superfamily > proton:sodium cation antiporter (NHD) (2); Solute transport > carrier-mediated transport > IT superfamily > phosphate transporter (PHO) (21)
